Thymidylate biosynthesis in Sedimentisphaera salicampi ST-PulAB-D4

Genome GCF_002117005.1 (Planctomycetota); 2 of 7 orthologous groups present.

- ThyX, Thymidylate synthase, FAD-dependent (COG1351; EC 2.1.1.148): STSP1_RS05125 (WP_204845054.1, 198 aa)
  dUMP + (6R)-5,10-methylene-5,6,7,8-tetrahydrofolate + NADPH + H(+) = dTMP + (6S)-5,6,7,8-tetrahydrofolate + NADP(+)
- Tmk, Thymidylate kinase (COG0125; EC 2.7.4.9): STSP1_RS09105 (WP_085756039.1, 217 aa)
  dTMP + ATP = dTDP + ADP
Not found in this genome: NrdD (COG1328), Dcd (COG0717), Dut (COG0756), Dut2 (COG4508), ThyA (COG0207)
